# Starch and sucrose metabolism - Ferruginibacter lapsinanis
KEGG pathway flp00500
Organism: Ferruginibacter lapsinanis (Prokaryotes > Bacteria > Bacteroidota > Ferruginibacter)
Genes are placed on KEGG's reference pathway by orthology. The organism may not use every step.
Only part of this genome's gene assignments is listed here.
Class: Metabolism > Carbohydrate metabolism

## Glycogen biosynthesis, glucose-1P => glycogen/starch (module M00854, complete in this genome)
1. D-Glucose 1-phosphate => UDP-glucose. Reaction R00289.
2. UDP-glucose => Amylose. Reaction R00292.
3. From the substrate of step 1: D-Glucose 1-phosphate => ADP-glucose. ATP + D-Glucose 1-phosphate <=> Diphosphate + ADP-glucose (R00948, EC 2.7.7.27). Catalysed by glucose-1-phosphate adenylyltransferase: LK994_11810.
4. ADP-glucose => Amylose. ADP-glucose + Amylose <=> ADP + Amylose (R02421, EC 2.4.1.21). Catalysed by starch synthase: LK994_11550, LK994_11805.
5. Amylose <=> Starch (R02110, EC 2.4.1.18). Catalysed by 1,4-alpha-glucan branching enzyme: glgB (LK994_11970).

## Glycogen degradation, glycogen => glucose-6P (module M00855, complete in this genome)
1. Starch => D-Glucose 1-phosphate. Starch + Orthophosphate <=> Amylose + D-Glucose 1-phosphate (R02111, EC 2.4.1.1). Catalysed by glycogen phosphorylase: glgP (LK994_01520); 4-alpha-glucanotransferase: LK994_14165; pullulanase: pulA (LK994_04785).
2. D-Glucose 1-phosphate <=> D-Glucose 6-phosphate (R08639, EC 5.4.2.2). Catalysed by phosphoglucomutase: LK994_00950.

## Further reactions
  D-Glucose 1-phosphate => CDP-glucose. CTP + D-Glucose 1-phosphate <=> Diphosphate + CDP-glucose (R00956, EC 2.7.7.33). Catalysed by glucose-1-phosphate cytidylyltransferase: rfbF (LK994_10425).
  D-Glucose => D-Glucose 6-phosphate. ATP + D-Glucose <=> ADP + D-Glucose 6-phosphate (R00299, EC 2.7.1.2). Catalysed by glucokinase: LK994_11795.
  D-Glucose 6-phosphate <=> D-Fructose 6-phosphate (R00771, EC 5.3.1.9). Catalysed by glucose-6-phosphate isomerase: pgi (LK994_12435).
  Cellobiose => D-Glucose. Cellobiose + H2O <=> 2 D-Glucose (R00306, EC 3.2.1.21). Catalysed by beta-glucosidase: bglX (LK994_09290); beta-glucosidase: LK994_11670.
  Cellodextrin => Cellobiose + D-Glucose. Cellodextrin + (n-2) H2O <=> (n-2) D-Glucose + Cellobiose (R02887, EC 3.2.1.21). Catalysed by beta-glucosidase: bglX; beta-glucosidase: LK994_11670.
  Starch => D-Glucose. Starch + H2O <=> D-Glucose + Starch (R01790, EC 3.2.1.3). Catalysed by glucan 1,4-alpha-glucosidase: LK994_07935, LK994_10625.
  Starch <=> Dextrin + Maltose (R02112, EC 3.2.1.1). Catalysed by alpha-amylase: LK994_08895.
  Maltose => D-Glucose + Amylose. Amylose + n D-Glucose <=> n Maltose (R05196, EC 2.4.1.25). Catalysed by 4-alpha-glucanotransferase: LK994_14165.
  Dextrin => D-Glucose. Dextrin + H2O <=> D-Glucose + Dextrin (R01791, EC 3.2.1.3). Catalysed by glucan 1,4-alpha-glucosidase: LK994_07935, LK994_10625.
  Maltodextrin => Maltose. Maltodextrin + H2O <=> Maltose (R11262, EC 3.2.1.1). Catalysed by alpha-amylase: LK994_08895.
  beta-D-Glucoside => D-Glucose. beta-D-Glucoside + H2O <=> D-Glucose + ROH (R03527, EC 3.2.1.21). Catalysed by beta-glucosidase: bglX; beta-glucosidase: LK994_11670.

## Modules complete in this genome
  Glycogen degradation, glycogen => glucose-6P (M00855)
  Glycogen biosynthesis, glucose-1P => glycogen/starch (M00854)
